L-proline biosynthesis in Paeniglutamicibacter gangotriensis Lz1y

Class: Amino-acid biosynthesis. Proteins placed by automatic annotation (unreviewed entries).

Sub-pathway: L-glutamate 5-semialdehyde from L-glutamate
Step 1 of 2: glutamate 5-kinase (EC 2.7.2.11). Genes: proB (ADIAG_03666, M7N5U9)
  L-glutamate + ATP = L-glutamyl 5-phosphate + ADP [RHEA:14877]
Step 2 of 2: glutamate-5-semialdehyde dehydrogenase (EC 1.2.1.41). Genes: proA (ADIAG_03667, M7MQF2)
  L-glutamate 5-semialdehyde + phosphate + NADP(+) = L-glutamyl 5-phosphate + NADPH + H(+) [RHEA:19541]

Sub-pathway: L-proline from L-glutamate 5-semialdehyde
Step 1 of 1: pyrroline-5-carboxylate reductase (EC 1.5.1.2). Genes: proI (ADIAG_01657, M7NAS8)
  L-proline + NAD(+) = (S)-1-pyrroline-5-carboxylate + NADH + 2 H(+) [RHEA:14105]
  L-proline + NADP(+) = (S)-1-pyrroline-5-carboxylate + NADPH + 2 H(+) [RHEA:14109]
